UDP-alpha-D-glucuronate biosynthesis in Aspergillus piperis CBS 112811

Class: Nucleotide-sugar biosynthesis. Proteins placed by automatic annotation (unreviewed entries).

Sub-pathway: UDP-alpha-D-glucuronate from UDP-alpha-D-glucose
Step 1 of 1: UDP-glucose 6-dehydrogenase (EC 1.1.1.22). Genes: BO85DRAFT_460896 (A0A8G1R2P4), BO85DRAFT_454285 (A0A8G1VG90), BO85DRAFT_522703 (A0A8G1VJK9)
  UDP-alpha-D-glucose + 2 NAD(+) + H2O = UDP-alpha-D-glucuronate + 2 NADH + 3 H(+) [RHEA:23596]
